Organism: Homo sapiens
Source: HumanCyc 17.1
This pathway was predicted computationally in this organism.

Reactions in order:
1. 2 H+ + L-tryptophan + oxygen => N-formylkynurenine (EC 1.13.11.11)
   enzyme: tryptophan 2,3-dioxygenase, encoded by TDO2; cofactors: protoheme IX; evidence: experimental, PMID 18370401, 18027945. Note: A 2009 review described the subunit structure of eukaryotic tryptophan 2,3-dioxygenase as a tetramer [PMID 19290871]. Although the rat enzyme was reported to be a tetramer [PMID 4626718], the subunit structure of the human enzyme remains to be experimentally characterized. It is shown here as a monomer, to be updated when experimental data are available. Despite this lack of subunit structure characterization, the reaction mechanism of the recombinant human enzyme expressed in Escherichia coli has been studied in detail using kinetic, spectroscopic and redox analyses [PMID 18370401, 18027945]. In mammals this enzyme is present mostly in liver and is also found in skin. It is regulated by glucocorticoid hormones and its physiological substrate L-tryptophan. In other tissues, indoleamine 2,3-dioxygenase catalyzes the conversion of L-tryptophan to N-Formyl-L-kynurenine (in [PMID 18027945]). Catalytic differences between these two enzymes have been shown [PMID 18370401]. Reviewed in [PMID 19290871].
2. H2O + N-formylkynurenine => L-kynurenine + 3 H+ + formate (EC 3.5.1.9)
   enzyme: Probable arylformamidase, encoded by AFMID
3. L-kynurenine + H+ + NADPH + oxygen => H2O + 3-hydroxy-L-kynurenine + NADP+ (EC 1.14.13.9)
   enzyme: kynurenine 3-monooxygenase, encoded by KMO; cofactors: FAD; inhibited by chloride, pyridoxal 5'-phosphate (noncompetitive), (3-nitrobenzoyl)alanine; located in mitochondrial outer membrane; evidence: experimental, PMID 9237672, 10672018. Note: This NADPH dependent flavin monooxygenase uses NADPH more efficiently than NADH. anthranilate, kynurenate and L-tryptophan were not substrates for this enzyme. Inhibition by pyridoxal 5'-phosphate was non-competitive with respect to both substrates. Inhibition by chloride was competitive with respect to NADPH and noncompetitive with respect to L-kynurenine [PMID 10672018]. The subunit structure of this enzyme has not been determined. The rat enzyme was reported to be a dimer [PMID 893360]. Recombinant human enzyme was transiently expressed in HEK-293 cells [PMID 9237672] and assayed. It has also been functionally expressed in COS-1 cells, purified and characterized [PMID 10672018]. The apparent molecular mass of the protein was determined by SDS-PAGE. It contains one molecule of non-covalently bound FAD per polypeptide [PMID 10672018].
4. H2O + 3-hydroxy-L-kynurenine => H+ + 3-hydroxyanthranilate + L-alanine (EC 3.7.1.3)
   enzyme: Kynureninase, encoded by KYNU
5. 3-hydroxyanthranilate + oxygen => aminocarboxymuconate semialdehyde (EC 1.13.11.6)
   enzyme: 3-hydroxyanthranilate 3,4-dioxygenase, encoded by HAAO; cofactors: Fe2+; inhibited by 3-hydroxybenzoate, Cd2+, Zn2+; located in cytosol; evidence: experimental, PMID 12007609. Note: This enzyme catalyzes the conversion of 3-hydroxyanthranilate to the unstable intermediate 2-amino-3-carboxymuconate-6-semialdehyde which spontaneously rearranges to quinolinate, a compound that leads to the biosynthesis of NAD+ (see pathway NAD biosynthesis from 2-amino-3-carboxymuconate semialdehyde) (in [PMID 12007609]. This enzyme belongs to the family of non-heme ferrous iron-containing intramolecular dioxygenases (in [PMID 12007609]). Recombinant human enzyme has been transiently expressed in HEK-293 cells and activity was demonstrated in the cytosolic fraction [PMID 7514594]. Recombinant human enzyme has also been overexpressed in Escherichia coli, purified and characterized [PMID 12007609]. The crystal structurer of the bovine enzyme has been determined [PMID 19226621].
6. aminocarboxymuconate semialdehyde => 2-aminomuconate semialdehyde + CO2 (EC 4.1.1.45)
   enzyme: 2-amino 3-carboxymuconate 6-semialdehyde decarboxylase, encoded by ACMSD; activated by Fe2+, Co2+; inhibited by Cr3+, quinolinate, kynurenate, Cd2+, Fe3+, picolinate, Zn2+; evidence: experimental, PMID 17288562, 12140278. Note: This enzyme decarboxylates 2-amino-3-carboxymuconate-6-semialdehyde to 2-aminomuconate semialdehyde. This unstable product can spontaneously cyclize to picolinate (see pathway L-tryptophan degradation XI (mammalian, via kynurenine)). The synonym picolinic acid carboxylase reflects this conversion. Recombinant enzyme has been expressed in transiently transfected mammalian COS7 cells and production of 2-aminomuconate semialdehyde was demonstrated [PMID 12140278]. Recombinant enzyme has also been expressed in yeast cells (Pichia pastoris), purified and characterized. Two alternatively spliced transcripts, I and II, were identified. Only the isoform I product of transcript I was shown to be active. Site directed mutagenesis experiments confirmed the catalytic role of conserved residues [PMID 17288562]. The apparent molecular mass of the native enzyme was about 50 kDa by gel filtration chromatography and about 40 kDa by SDS-PAGE, indicating a monomer [PMID 17288562].
7. 2-aminomuconate semialdehyde + H2O + NAD+ => 2 H+ + 2-aminomuconate + NADH (EC 1.2.1.32)
   enzyme: 2-aminomuconate 6-semialdehyde dehydrogenase, encoded by ALDH8A1; located in cytoplasm
8. H2O + H+ + 2-aminomuconate + NADH => ammonia + 2-oxoadipate + NAD+ (EC 1.1.1)
   no enzyme is linked to this step in the database
9. 2-oxoadipate + coenzyme A + NAD+ => glutaryl-CoA + CO2 + NADH (EC 1.2.1)
   enzyme: 2-oxoadipate dehydrogenase, encoded by DHTKD1
10. glutaryl-CoA + an oxidized electron-transfer flavoprotein <=> a reduced electron-transfer flavoprotein + (E)-glutaconyl-CoA (EC 1.3.8.-)
   enzyme: Glutaryl-CoA dehydrogenase, mitochondrial, encoded by GCDH; located in mitochondrion
11. H+ + (E)-glutaconyl-CoA => crotonyl-CoA + CO2 (EC 4.1.1.70)
   enzyme: Glutaryl-CoA dehydrogenase, mitochondrial, encoded by GCDH; located in mitochondrion
12. crotonyl-CoA + H2O <=> (S)-3-hydroxybutanoyl-CoA (EC 4.2.1.-)
   no enzyme is linked to this step in the database
13. (S)-3-hydroxybutanoyl-CoA + NAD+ <=> acetoacetyl-CoA + H+ + NADH (EC 1.1.1.35)
   no enzyme is linked to this step in the database
14. acetoacetyl-CoA + coenzyme A <=> 2 acetyl-CoA (EC 2.3.1.9)
   enzyme: trifunctional enzyme beta subunit, mitochondrial precursor, encoded by HADHB; located in mitochondrion
   enzyme: acetyl-CoA acetyltransferase, encoded by ACAT1; activated by K+ (allosteric), Na+ (allosteric); evidence: experimental, PMID 17371050. Note: General Background Thiolases are ubiquitous and important enzymes. They function in both degradative and synthetic pathways. The degradative thiolases have a broad chain length specificity and are also termed 3-ketoacyl-CoA thiolases (EC 2.3.1.16), while the synthetic thiolases (EC 2.3.1.9), which can use only short chain fatty acyl-CoA molecules (maximally up to C4), are also known as acetoacetyl-CoA thiolases [PMID 17371050]. Some thiolases are dimers, but most thiolases are tetramers [PMID 16356722]. Mammalian tissues have at least four types of thiolases, which are found in different intracellular locations. cytosolic acetyl-CoA acetyltransferase catalyzes the formation of acetoacetyl-CoA, which is required for cholesterol biosynthesis (see mevalonate pathway I) [PMID 4156910]. Two types of mitochondrial thiolases have been identified: One is a broad-specificity mitochondrial 3-ketoacyl-CoA thiolase (EC 2.3.1.16) which is active towards short-, medium and long-chain fatty acyl-CoA, and catalyzes the last step of fatty acids β-oxidation (see fatty acid β-oxidation I). The other is a mitochondrial acetyl-CoA acetyltransferase, which seems to function in both ketone body and isoleucine metabolism [PMID 8487503]. The fourth enzyme is a peroxisomal 3-ketoacyl-CoA thiolase. Peroxisomes have their own discrete β-oxidation system [PMID 8993538, 627552]. About This Enyme The HS01167 gene encodes a mitochondrially localized tetrameric enzyme that catalyzes the reversible formation of acetoacetyl-CoA from two molecules of acetyl-CoA [PMID 1684944, 1351831]. The gene spans approximately 27 kb and contains 12 exons interrupted by 11 introns. The mitochondrial acetoacetyl-CoA thiolase is specific for acetoacetyl-CoA and 2-methylacetoacetyl-CoA [PMID 8487503], and has a broad tissue distribution [PMID 5725512]. The mitochondrial acetyl-CoA acetyltransferase is important in the pathways for the synthesis and degradation of ketone bodies as well as for the degradation of 2-methylacetoacetyl-CoA, which is degraded with a similar catalytic efficiency as acetoacetyl-CoA [PMID 17371050]. The enzyme is activated about 3-fold by K+ ions, which bind near the CoA binding site and the catalytic site. Another binding site binds Na+ ions [PMID 17371050]. Defects in the HS01167 gene are associated with the alpha-methylacetoaceticaciduria disorder, an inborn error of isoleucine catabolism characterized by urinary excretion of 2-methyl-3-hydroxybutyric acid, 2-methylacetoacetic acid, tiglylglycine, and butanone [PMID 1979337, 1715688].
   enzyme: acetyl-CoA acetyltransferase, encoded by ACAT2; evidence: experimental, PMID 15733928. Note: General Background Thiolases are ubiquitous and important enzymes. They function in both degradative and synthetic pathways. The degradative thiolases have a broad chain length specificity and are also termed 3-ketoacyl-CoA thiolases (EC 2.3.1.16), while the synthetic thiolases (EC 2.3.1.9), which can use only short chain fatty acyl-CoA molecules (maximally up to C4), are also known as acetoacetyl-CoA thiolases [PMID 17371050]. Some thiolases are dimers, but most thiolases are tetramers [PMID 16356722]. Mammalian tissues have at least four types of thiolases, which are found in different intracellular locations. cytosolic acetyl-CoA acetyltransferase catalyzes the formation of acetoacetyl-CoA, which is required for cholesterol biosynthesis (see mevalonate pathway I) [PMID 4156910]. Two types of mitochondrial thiolases have been identified: One is a broad-specificity mitochondrial 3-ketoacyl-CoA thiolase (EC 2.3.1.16) which is active towards short-, medium and long-chain fatty acyl-CoA, and catalyzes the last step of fatty acids β-oxidation (see fatty acid β-oxidation I). The other is a mitochondrial acetyl-CoA acetyltransferase, which seems to function in both ketone body and isoleucine metabolism [PMID 8487503]. The fourth enzyme is a peroxisomal 3-ketoacyl-CoA thiolase. Peroxisomes have their own discrete β-oxidation system [PMID 8993538, 627552]. About This Enyme cytosolic acetyl-CoA acetyltransferase is an enzyme involved in lipid metabolism. The HS04399 gene has been identified by sequencing a cDNA from liver [PMID 7911016] and localized to chromosome 6 [PMID 8812443]. A recombinant protein has been purified to homogeneity, and a high resolution crystal strucure was obtained [PMID 15733928]. The enzyme is a homotetramer of exact 222 symmetry. Reported patients with HS04399 deficiency have shown severe mental retardation and hypotonus [PMID 6150136]. The ACAT2 gene shows complementary overlapping with the 3-prime region of the TCP1 gene in both mouse and human. These genes are encoded on opposite strands of DNA, as well as in opposite transcriptional orientation [PMID 2475872].

Genes (18): TDO2, AFMID, KMO, KYNU, HAAO, ACMSD, ALDH8A1, DHTKD1, GCDH, HADHB, ACAT1, ACAT2, ECHS1, HADH, HADHA, HSD17B10, IDO1, IDO2

The pathway described above is: tryptophan degradation III (eukaryotic)

Identifier: TRYPTOPHAN-DEGRADATION-1
Synonyms: the kynurenine pathway
Pathway class: L-tryptophan Degradation
Evidence: computational
